A KEGG organism pathway
Organism: Pseudogemmatithrix spongiicola (Prokaryotes > Bacteria > Gemmatimonadota > Pseudogemmatithrix)
Derived from the reference map by orthology, which does not show that the pathway is active here.
Only part of this genome's gene assignments is listed here.

[Reaction sequence 1]
1. L-Serine + L-Homocysteine => L-Cystathionine. L-Serine + L-Homocysteine <=> L-Cystathionine + H2O (R01290, EC 4.2.1.22). Catalysed by cystathionine beta-synthase: Strain318_002948.
2. L-Cystathionine <=> L-Cysteine. L-Cystathionine + H2O <=> L-Cysteine + Ammonia + 2-Oxobutanoate (R01001, EC 4.4.1.1). Catalysed by cystathionine gamma-lyase: Strain318_002010.

[Reaction sequence 2 (genes listed for only part of it)]
1. L-Methionine => S-Adenosyl-L-methionine. Orthophosphate + Diphosphate + S-Adenosyl-L-methionine <=> ATP + L-Methionine + H2O (R00177, EC 2.5.1.6). Catalysed by S-adenosylmethionine synthetase: metK (Strain318_001329).
2. S-Adenosyl-L-methionine => S-Adenosyl-L-homocysteine. Reaction R04858.
3. S-Adenosyl-L-homocysteine => L-Homocysteine. S-Adenosyl-L-homocysteine + H2O <=> Adenosine + L-Homocysteine (R00192, EC 3.13.2.1). Catalysed by adenosylhomocysteinase: ahcY (Strain318_000861).
4. L-Serine + L-Homocysteine => L-Cystathionine. Reaction R01290 (Strain318_002948), as in step 1 of reaction sequence 1.

[Further reactions]
- S-Methyl-5-thio-D-ribose 1-phosphate <=> S-Methyl-5-thio-D-ribulose 1-phosphate (R04420, EC 5.3.1.23). Catalysed by methylthioribose-1-phosphate isomerase: mtnA (Strain318_000601).
- L-Aspartate => 4-Phospho-L-aspartate. ATP + L-Aspartate <=> ADP + 4-Phospho-L-aspartate (R00480, EC 2.7.2.4). Catalysed by aspartate kinase: lysC (Strain318_001675).
- 4-Phospho-L-aspartate => L-Aspartate 4-semialdehyde. L-Aspartate 4-semialdehyde + Orthophosphate + NADP+ <=> 4-Phospho-L-aspartate + NADPH + H+ (R02291, EC 1.2.1.11). Catalysed by aspartate-semialdehyde dehydrogenase: asd (Strain318_001676).
- L-Homocysteine => L-Methionine. 5-Methyltetrahydrofolate + L-Homocysteine <=> Tetrahydrofolate + L-Methionine (R00946, EC 2.1.1.13). Catalysed by 5-methyltetrahydrofolate--homocysteine methyltransferase: metH (Strain318_000361).
- 2-Oxobutanoate <=> (S)-2-Aminobutanoate. (S)-2-Aminobutanoate + 2-Oxoglutarate <=> 2-Oxobutanoate + L-Glutamate (R10991, EC 2.6.1.42). Catalysed by branched-chain amino acid aminotransferase: Strain318_002491.
- O-Succinyl-L-homoserine => L-Homocysteine. O-Succinyl-L-homoserine + Hydrogen sulfide <=> L-Homocysteine + Succinate (R01288, EC 2.5.1.-). Catalysed by O-succinylhomoserine sulfhydrylase: Strain318_000820.
- L-Cysteine <=> Pyruvate. L-Cysteine + H2O <=> Hydrogen sulfide + Pyruvate + Ammonia (R00782, EC 4.4.1.1). Catalysed by cystathionine gamma-lyase: Strain318_002010.
- 3-Sulfino-L-alanine => 3-Sulfinylpyruvate. 3-Sulfino-L-alanine + 2-Oxoglutarate <=> 3-Sulfinylpyruvate + L-Glutamate (R02619, EC 2.6.1.1). Catalysed by aspartate aminotransferase: Strain318_000561.
- Mercaptopyruvate => Pyruvate. Mercaptopyruvate + Thioredoxin <=> Hydrogen sulfide + Pyruvate + Thioredoxin disulfide (R03105, EC 2.8.1.2). Catalysed by thiosulfate/3-mercaptopyruvate sulfurtransferase: Strain318_000453.
- L-Cysteine <=> Mercaptopyruvate. L-Cysteine + 2-Oxoglutarate <=> Mercaptopyruvate + Glutamate (R00896, EC 2.6.1.1). Catalysed by aspartate aminotransferase: Strain318_000561.
- L-Cysteate <=> 3-Sulfopyruvate. L-Cysteate + 2-Oxoglutarate <=> 3-Sulfopyruvate + L-Glutamate (R02433, EC 2.6.1.1). Catalysed by aspartate aminotransferase: Strain318_000561.
- L-Cystine => Thiocysteine. L-Cystine + H2O <=> Pyruvate + Ammonia + Thiocysteine (R02408, EC 4.4.1.1). Catalysed by cystathionine gamma-lyase: Strain318_002010.
- L-Serine => Dehydroalanine. L-Serine <=> Dehydroalanine + H2O (R00590, EC 4.3.1.17). Catalysed by L-serine dehydratase: sdaAB (Strain318_000643), sdaAA (Strain318_000644).
- (2R)-3-Sulfolactate <=> 3-Sulfopyruvate. (2R)-3-Sulfolactate + NAD+ <=> 3-Sulfopyruvate + NADH + H+ (R07136, EC 1.1.1.37). Catalysed by malate dehydrogenase: mdh (Strain318_001521).

This pathway is Cysteine and methionine metabolism - Pseudogemmatithrix spongiicola.
KEGG pathway pspc00270
Class: Metabolism > Amino acid metabolism

[Modules complete in this genome]
- Cysteine biosynthesis, homocysteine + serine => cysteine (M00338)
